Organism: Priestia megaterium QM B1551. Proteins placed by automatic annotation (unreviewed entries).

Sub-pathway: UDP-N-acetyl-alpha-D-glucosamine from N-acetyl-alpha-D-glucosamine 1-phosphate
Step 1 of 1: UDP-N-acetylglucosamine diphosphorylase (EC 2.7.7.23); glucosamine-1-phosphate N-acetyltransferase (EC 2.3.1.157). Genes: gcaD (BMQ_0069, D5DVM2)
  N-acetyl-alpha-D-glucosamine 1-phosphate + UTP + H(+) = UDP-N-acetyl-alpha-D-glucosamine + diphosphate [RHEA:13509]
  alpha-D-glucosamine 1-phosphate + acetyl-CoA = N-acetyl-alpha-D-glucosamine 1-phosphate + CoA + H(+) [RHEA:13725]

Pathway: UDP-N-acetyl-alpha-D-glucosamine biosynthesis (nucleotide-sugar biosynthesis) in Priestia megaterium QM B1551.
